# Exopolysaccharide biosynthesis - Burkholderia semiarida
KEGG pathway bser00543
Organism: Burkholderia semiarida (Prokaryotes > Bacteria > Betaproteobacteria > Burkholderia)
Derived from the reference map by orthology, which does not show that the pathway is active here.
Only part of this genome's gene assignments is listed here.
Class: Metabolism > Glycan biosynthesis and metabolism

## Genes
* cysE (R0290_10640): serine O-acetyltransferase [K00640; EC 2.3.1.30]
* epsC (R0290_20950): serine O-acetyltransferase [K00640; EC 2.3.1.30]
* epsC (R0290_22430): serine O-acetyltransferase [K00640; EC 2.3.1.30]
* pgaC (R0290_25465): poly-beta-1,6-N-acetyl-D-glucosamine synthase [K11936; EC 2.4.1.-]
